Protein lipoylation via endogenous pathway in Aquariibacter albus

Class: Protein modification. Proteins placed by automatic annotation (unreviewed entries).

Sub-pathway: protein N(6)-(lipoyl)lysine from octanoyl-[acyl-carrier-protein]
Step 1 of 2: lipoyl(octanoyl) transferase (EC 2.3.1.181). Genes: lipB (H4F90_08575, A0A839HJ80)
  octanoyl-[ACP] + L-lysyl-[protein] = N(6)-octanoyl-L-lysyl-[protein] + holo-[ACP] + H(+) [RHEA:17665]
Step 2 of 2: lipoyl synthase (EC 2.8.1.8). Genes: lipA (H4F90_08460, A0A839HRC3), lipA (H4F90_08565, A0A839HSB6)
  [[Fe-S] cluster scaffold protein carrying a second [4Fe-4S](2+) cluster] + N(6)-octanoyl-L-lysyl-[protein] + 2 oxidized [2Fe-2S]-[ferredoxin] + 2 S-adenosyl-L-methionine + 4 H(+) = [[Fe-S] cluster scaffold protein] + N(6)-[(R)-dihydrolipoyl]-L-lysyl-[protein] + 4 Fe(3+) + 2 hydrogen sulfide + 2 5'-deoxyadenosine + 2 L-methionine + 2 reduced [2Fe-2S]-[ferredoxin] [RHEA:16585]
